Organism: Ornithinimicrobium cerasi. Proteins placed by automatic annotation (unreviewed entries).

Member: molybdopterin molybdotransferase (EC 2.10.1.1). Genes: SAMN05421879_102305 (A0A285VJF5)
  adenylyl-molybdopterin + molybdate = Mo-molybdopterin + AMP + H(+) [RHEA:35047]
Member: GTP 3',8-cyclase (EC 4.1.99.22). Genes: moaA (SAMN05421879_10822, A0A285VR53)
  GTP + AH2 + S-adenosyl-L-methionine = (8S)-3',8-cyclo-7,8-dihydroguanosine 5'-triphosphate + 5'-deoxyadenosine + L-methionine + A + H(+) [RHEA:49576]
Member: cyclic pyranopterin monophosphate synthase (EC 4.6.1.17). Genes: moaC (SAMN05421879_102304, A0A285VIT9)
  (8S)-3',8-cyclo-7,8-dihydroguanosine 5'-triphosphate = cyclic pyranopterin phosphate + diphosphate [RHEA:49580]
Other members. Genes: SAMN05421879_10823 (A0A285VV76)

Pathway: molybdopterin biosynthesis (cofactor biosynthesis) in Ornithinimicrobium cerasi.
